EMBL GEMs Rouxiella chamberiensis 130333: Glycine, serine and threonine metabolism
Organism: Rouxiella chamberiensis 130333
3 reactions and 1 gene.
The model file names no subsystems; reactions are grouped by the subsystem or pathway that their identifiers have in BiGG, VMH, KEGG or MetaCyc, so a group may be only a fragment of its pathway.

- Betaine aldehyde + H2O + NAD+ -> Glycine betaine + 2 H+ + NADH in the cytosol. Betaine-aldehyde dehydrogenase (EC 1.2.1.8), encoded by WP_045046306.1.
- Glycine betaine + L-Homocysteine -> L-Methionine + N,N-Dimethylglycine in the cytosol. Betaine-homocysteine S-methyltransferase (EC 2.1.1.5), no gene assigned.
- FAD + H2O + N,N-Dimethylglycine <-> FADH2 + Formaldehyde + Sarcosine in the cytosol. DMGDH, no gene assigned.